Pyrimidine metabolism in Streptococcus periodonticum
Subsystem of 2490633.3 (emmamglass/ProbioticsAndWomensHealth), a genome-scale metabolic model of Streptococcus periodonticum. It holds 64 reactions and 54 genes.
The model file names no subsystems; reactions are grouped by the subsystem or pathway that their identifiers have in BiGG, VMH, KEGG or MetaCyc, so a group may be only a fragment of its pathway.
Gene identifiers with a prefix, such as bih:BIP78_1623, appear to be sequence matches in KEGG and can belong to other species.

1. 5'-Nucleotidase (Dcmp), EC 3.1.3.-, 3.1.3.5
   dCMP + H2O → Phosphate + Deoxycytidine  (cytosol)
   Genes: bih:BIP78_1623 or spei:EHW89_09125 or soi:I872_02635 or bcir:C2I06_22655

2. Deoxycytidine aminohydrolase, EC 3.5.4.14, 3.5.4.5
   Deoxycytidine + H2O + H+ ⇌ NH3 + Deoxyuridine  (cytosol)
   Genes: fpr:FP2_09840 or sans:DK43_08140 or sagp:V193_04415 or spei:EHW89_04850 or sanc:SANR_0424

3. deoxyuridine:orthophosphate 2-deoxy-D-ribosyltransferase, EC 2.4.2.1, 2.4.2.23, 2.4.2.3
   Deoxyuridine + Phosphate ⇌ Uracil + deoxyribose-1-phosphate  (cytosol)
   Genes: spei:EHW89_04860 or glo:Glov_2578 or spei:EHW89_05895 or spei:EHW89_05900 or ols:Olsu_1422

4. Uridine:Phosphate Alpha-D-Ribosyltransferase, EC 2.4.2.2, 2.4.2.3
   Uridine + Phosphate ⇌ Ribose 1-phosphate + Uracil  (cytosol)
   Genes: spei:EHW89_04860 or glo:Glov_2578

5. UMP diphosphorylase, EC 2.4.2.9
   Uracil + PRPP → PPi + H+ + UMP  (cytosol)
   Genes: sang:SAIN_0789 or spei:EHW89_02305

6. ITP:uridine 5'-phosphotransferase, EC 2.7.1.48
   ITP + Uridine ⇌ IDP + UMP + H+  (cytosol)
   Genes: sang:SAIN_1702 or spei:EHW89_03500 or sib:SIR_1761

7. ITP:cytidine 5'-phosphotransferase, EC 2.7.1.48
   ITP + Cytidine ⇌ CMP + H+ + IDP  (cytosol)
   Genes: sang:SAIN_1702 or spei:EHW89_03500 or sib:SIR_1761

8. dUTP:uridine 5'-phosphotransferase, EC 2.7.1.48
   dUTP + Uridine ⇌ H+ + UMP + dUDP  (cytosol)
   Genes: sang:SAIN_1702 or spei:EHW89_03500 or sib:SIR_1761

9. dGTP:uridine 5'-phosphotransferase, EC 2.7.1.48
   dGTP + Uridine ⇌ H+ + UMP + dGDP  (cytosol)
   Genes: sang:SAIN_1702 or spei:EHW89_03500 or sib:SIR_1761

10. GTP:uridine 5'-phosphotransferase, EC 2.7.1.48
   GTP + Uridine ⇌ GDP + H+ + UMP  (cytosol)
   Genes: sang:SAIN_1702 or spei:EHW89_03500 or sib:SIR_1761

11. UTP:uridine 5'-phosphotransferase, EC 2.7.1.48
   UTP + Uridine ⇌ UDP + H+ + UMP  (cytosol)
   Genes: sang:SAIN_1702 or spei:EHW89_03500 or sib:SIR_1761

12. dCTP:uridine 5'-phosphotransferase, EC 2.7.1.48
   Uridine + dCTP ⇌ H+ + UMP + dCDP  (cytosol)
   Genes: sang:SAIN_1702 or spei:EHW89_03500 or sib:SIR_1761

13. dTTP:uridine 5'-phosphotransferase, EC 2.7.1.48
   Uridine + TTP ⇌ H+ + UMP + dTDP  (cytosol)
   Genes: sang:SAIN_1702 or spei:EHW89_03500 or sib:SIR_1761

14. ATP:uridine 5'-phosphotransferase, EC 2.7.1.48
   ATP + Uridine ⇌ ADP + H+ + UMP  (cytosol)
   Genes: sang:SAIN_1702 or spei:EHW89_03500 or sib:SIR_1761

15. dATP:uridine 5'-phosphotransferase, EC 2.7.1.48
   dATP + Uridine ⇌ H+ + UMP + dADP  (cytosol)
   Genes: sang:SAIN_1702 or spei:EHW89_03500 or sib:SIR_1761

16. Rxnqt-4150, EC 3.1.3.5
   H2O + UMP → Phosphate + Uridine  (cytosol)
   Genes: bih:BIP78_1623 or spei:EHW89_09125 or soi:I872_02635 or bcir:C2I06_22655

17. Cytidine Deaminase, EC 3.5.4.5
   H2O + H+ + Cytidine ⇌ NH3 + Uridine  (cytosol)
   Genes: fpr:FP2_09840 or sans:DK43_08140 or sagp:V193_04415 or spei:EHW89_04850 or sanc:SANR_0424

18. Ump Kinase, EC 2.7.4.14, 2.7.4.22, 2.7.4.4
   ATP + H+ + UMP ⇌ ADP + UDP  (cytosol)
   Genes: spei:EHW89_03460 or sang:SAIN_0531

19. dATP:cytidine 5'-phosphotransferase, EC 2.7.1.48
   dATP + Cytidine ⇌ CMP + H+ + dADP  (cytosol)
   Genes: sang:SAIN_1702 or spei:EHW89_03500 or sib:SIR_1761

20. dTTP:cytidine 5'-phosphotransferase, EC 2.7.1.48
   TTP + Cytidine ⇌ dTDP + CMP + H+  (cytosol)
   Genes: sang:SAIN_1702 or spei:EHW89_03500 or sib:SIR_1761

21. Thymidylate Kinase, EC 2.7.4.12, 2.7.4.13, 2.7.4.9
   ATP + H+ + dTMP ⇌ ADP + dTDP  (cytosol)
   Genes: euz:DVS28_a4362 or spei:EHW89_02355

22. Dtdp Phosphotransferase, EC 2.7.4.6
   ATP + dTDP ⇌ ADP + TTP  (cytosol)
   Genes: sans:DK43_06160

23. 2'-Deoxycytidine diphosphate:oxidized-thioredoxin 2'-oxidoreductase, EC 1.17.4.1
   CDP + trdrd ⇌ dCDP + H2O + trdox  (cytosol)
   Genes: jpo:G7058_09485 or rmr:Rmar_0431 or spei:EHW89_06330 or abi:Aboo_1160 or spei:EHW89_06335

24. dCTP:cytidine 5'-phosphotransferase, EC 2.7.1.48
   dCTP + Cytidine ⇌ CMP + H+ + dCDP  (cytosol)
   Genes: sang:SAIN_1702 or spei:EHW89_03500 or sib:SIR_1761

25. Cytidylate Kinase, EC 2.7.4.14, 2.7.4.25
   ATP + H+ + dCMP ⇌ ADP + dCDP  (cytosol)
   Genes: spei:EHW89_03460

26. Dcdp Phosphotransferase, EC 2.7.4.6
   ATP + dCDP ⇌ ADP + dCTP  (cytosol)
   Genes: sans:DK43_06160

27. 2'-Deoxyuridine 5'-diphosphate:oxidized-thioredoxin, EC 1.17.4.1
   UDP + trdrd ⇌ dUDP + H2O + trdox  (cytosol)
   Genes: jpo:G7058_09485 or rmr:Rmar_0431 or spei:EHW89_06330 or abi:Aboo_1160 or spei:EHW89_06335

28. dUTP:cytidine 5'-phosphotransferase, EC 2.7.1.48
   dUTP + Cytidine ⇌ CMP + H+ + dUDP  (cytosol)
   Genes: sang:SAIN_1702 or spei:EHW89_03500 or sib:SIR_1761

29. ATP:dUMP phosphotransferase, EC 2.7.4.4, 2.7.4.9
   ATP + H+ + dUMP ⇌ ADP + dUDP  (cytosol)
   Genes: euz:DVS28_a4362 or spei:EHW89_02355

30. Dudp Phosphotransferase, EC 2.7.4.6
   ATP + dUDP ⇌ ADP + dUTP  (cytosol)
   Genes: sans:DK43_06160

31. Dutp Pyrophosphatase, EC 3.6.1.19, 3.6.1.23
   H2O + dUTP → dUMP + PPi + 2 H+  (cytosol)
   Genes: spei:EHW89_00950 or sanc:SANR_1566 or ntr:B0W44_04475

32. 5'-Nucleotidase (Dump), EC 3.1.3.5
   H2O + dUMP → Phosphate + Deoxyuridine  (cytosol)
   Genes: bih:BIP78_1623 or spei:EHW89_09125 or soi:I872_02635 or bcir:C2I06_22655

33. ATP:deoxyuridine 5'-phosphotransferase, EC 2.7.1.21
   ATP + Deoxyuridine ⇌ ADP + H+ + dUMP  (cytosol)
   Genes: spei:EHW89_04330

34. 5,10-Methylenetetrahydrofolate:dUMP C-methyltransferase, EC 2.1.1.45
   5-10-Methylenetetrahydrofolate + dUMP → dTMP + Dihydrofolate  (cytosol)
   Genes: spei:EHW89_03700

35. 5'-nucleotidase (dTMP), EC 3.1.3.35, 3.1.3.5
   dTMP + H2O → Phosphate + Thymidine  (cytosol)
   Genes: bih:BIP78_1623 or spei:EHW89_09125 or soi:I872_02635 or bcir:C2I06_22655

36. Thymidine:Phosphate Deoxy-Alpha-D-Ribosyltransferase, EC 2.4.2.2, 2.4.2.4
   Thymidine + Phosphate ⇌ deoxyribose-1-phosphate + Thymine  (cytosol)
   Genes: spei:EHW89_04860

37. ATP:thymidine 5'-phosphotransferase, EC 2.7.1.21
   Thymidine + ATP ⇌ dTMP + ADP + H+  (cytosol)
   Genes: spei:EHW89_04330

38. Dcmp Aminohydrolase, EC 3.5.4.12
   H2O + H+ + dCMP ⇌ NH3 + dUMP  (cytosol)
   Genes: spei:EHW89_04730

39. Thioredoxin Reductase (Nadph), EC 1.6.4.5, 1.8.1.9
   NADPH + H+ + trdox ⇌ NADP + trdrd  (cytosol)
   Genes: tpr:Tpau_2496 or pdq:CL55_00015450 or taci:TDSAC_0959 or spei:EHW89_01805 or msp:Mspyr1_52030 or nom:AAT17_03620

40. dGTP:cytidine 5'-phosphotransferase, EC 2.7.1.48
   dGTP + Cytidine ⇌ CMP + H+ + dGDP  (cytosol)
   Genes: sang:SAIN_1702 or spei:EHW89_03500 or sib:SIR_1761

41. Cytidine:orthophosphate alpha-D-ribosyltransferase, EC 2.4.2.2
   Cytosine + Ribose 1-phosphate → Cytidine + Phosphate  (cytosol)
   Genes: spei:EHW89_04860

42. UTP:cytidine 5'-phosphotransferase, EC 2.7.1.48
   UTP + Cytidine ⇌ UDP + CMP + H+  (cytosol)
   Genes: sang:SAIN_1702 or spei:EHW89_03500 or sib:SIR_1761

43. ATP:cytidine 5'-phosphotransferase, EC 2.7.1.-, 2.7.1.213, 2.7.1.48
   ATP + Cytidine ⇌ ADP + CMP + H+  (cytosol)
   Genes: sang:SAIN_1702 or spei:EHW89_03500 or sib:SIR_1761

44. GTP:cytidine 5'-phosphotransferase, EC 2.7.1.-, 2.7.1.48
   GTP + Cytidine ⇌ GDP + CMP + H+  (cytosol)
   Genes: sang:SAIN_1702 or spei:EHW89_03500 or sib:SIR_1761

45. Cytidine-5'-Monophosphate Phosphohydrolase, EC 3.1.3.5, 3.1.3.91
   H2O + CMP → Phosphate + Cytidine  (cytosol)
   Genes: bih:BIP78_1623 or spei:EHW89_09125 or soi:I872_02635 or bcir:C2I06_22655

46. CARBPSYN-RXN, EC 6.3.5.5
   H2O + 2 ATP + L-Glutamine + H2CO3 → 2 ADP + Phosphate + L-Glutamate + 2 H+ + Carbamoylphosphate  (cytosol)
   Genes: haxi:HAALTHF_04080n or spei:EHW89_03835 or spei:EHW89_03840

47. ASPCARBTRANS-RXN, EC 2.1.3.2
   Carbamoylphosphate + L-Aspartate → N-Carbamoyl-L-aspartate + Phosphate + H+  (cytosol)
   Genes: sans:DK43_06130

48. Dihydroorotase, EC 3.5.2.3
   H+ + N-Carbamoyl-L-aspartate ⇌ H2O + S-Dihydroorotate  (cytosol)
   Genes: spei:EHW89_04075

49. (S)-Dihydroorotate:Nad+ Oxidoreductase, EC 1.3.1.14, 1.3.3.2
   S-Dihydroorotate + NAD ⇌ NADH + H+ + Orotate  (cytosol)
   Genes: pmx:PERMA_0405 or spei:EHW89_03880

50. OPRT, EC 2.4.2.10
   Orotidylic acid + PPi + H+ ⇌ Orotate + PRPP  (cytosol)
   Genes: spei:EHW89_03895

51. Dihydroorotate Dehydrogenase (Ambiguous), EC 1.3.3.1, 1.3.98.1
   O2 + S-Dihydroorotate → H2O2 + Orotate  (cytosol)
   Genes: spei:EHW89_07920

52. Cytidylate Kinase, EC 2.7.4.14, 2.7.4.25
   ATP + CMP + H+ ⇌ ADP + CDP  (cytosol)
   Genes: spei:EHW89_03460

53. ATP:CDP phosphotransferase, EC 2.7.4.6
   ATP + CDP ⇌ ADP + CTP  (cytosol)
   Genes: sans:DK43_06160

54. ODCase, EC 4.1.1.23
   H+ + Orotidylic acid → CO2 + UMP  (cytosol)
   Genes: sanc:SANR_0906

55. ATP:UDP phosphotransferase, EC 2.7.4.6
   ATP + UDP ⇌ ADP + UTP  (cytosol)
   Genes: sans:DK43_06160

56. CTP synthase, EC 6.3.4.2
   H2O + ATP + L-Glutamine + UTP → ADP + Phosphate + L-Glutamate + CTP + 2 H+  (cytosol)
   Genes: spei:EHW89_07330

57. Utp:Ammonia Ligase (Adp-Forming), EC 6.3.4.2
   ATP + NH3 + UTP → ADP + Phosphate + CTP + 2 H+  (cytosol)
   Genes: spei:EHW89_07330

58. Atp:2'-Deoxy-5-Hydroxymethylcytidine-5'-Diphosphate Phosphotransferase, EC 2.7.4.6
   2'-Deoxy-5-hydroxymethylcytidine-5'-diphosphate + ATP ⇌ 2'-Deoxy-5-hydroxymethylcytidine-5'-triphosphate + ADP  (cytosol)
   Genes: sans:DK43_06160

59. 2',3'-Cyclic UMP 3'-nucleotidohydrolase, EC 3.1.4.16
   2',3'-Cyclic UMP + H2O ⇌ 3'-UMP + H+  (cytosol)
   Genes: soi:I872_02635 or bcir:C2I06_22655

60. 3'-nucleotidase (3'-UMP), EC 3.1.3.6
   H2O + 3'-UMP → Phosphate + Uridine  (cytosol)
   Genes: soi:I872_02635 or bcir:C2I06_22655

61. 2',3'-Cyclic CMP 3'-nucleotidohydrolase, EC 3.1.4.16
   2',3'-Cyclic CMP + H2O ⇌ 3'-CMP + H+  (cytosol)
   Genes: soi:I872_02635 or bcir:C2I06_22655

62. 3'-nucleotidase (3'-cMP), EC 3.1.3.6
   H2O + 3'-CMP → Phosphate + Cytidine  (cytosol)
   Genes: soi:I872_02635 or bcir:C2I06_22655

63. P1,P4-Bis(5'-Uridyl)-Tetraphosphate Uridylohydrolase, EC 3.6.1.17
   UppppU + H2O → UTP + H+ + UMP  (cytosol)
   Genes: pog:Pogu_2686

64. 3-Hydroxypropionate:Nadp+ Oxidoreductase, EC 1.1.1.-, 1.1.1.298
   Hydracrylic acid + NADP ⇌ 3-Oxopropanoate + NADPH + H+  (cytosol)
   Genes: spei:EHW89_06940

Genes: spei:EHW89_04860, glo:Glov_2578, spei:EHW89_05895, spei:EHW89_05900, ols:Olsu_1422, fpr:FP2_09840, sans:DK43_08140, sagp:V193_04415, spei:EHW89_04850, sanc:SANR_0424, jpo:G7058_09485, rmr:Rmar_0431, spei:EHW89_06330, abi:Aboo_1160, spei:EHW89_06335, sang:SAIN_1702, spei:EHW89_03500, sib:SIR_1761, tpr:Tpau_2496, pdq:CL55_00015450, taci:TDSAC_0959, spei:EHW89_01805, msp:Mspyr1_52030, nom:AAT17_03620, spei:EHW89_00950, sanc:SANR_1566, ntr:B0W44_04475, sans:DK43_06130, bih:BIP78_1623, spei:EHW89_09125, soi:I872_02635, bcir:C2I06_22655, haxi:HAALTHF_04080n, spei:EHW89_03835, spei:EHW89_03840, spei:EHW89_03700, euz:DVS28_a4362, spei:EHW89_02355, spei:EHW89_03895, sang:SAIN_0789, spei:EHW89_02305, pmx:PERMA_0405, spei:EHW89_03880, spei:EHW89_07920, spei:EHW89_04075, spei:EHW89_03460, sang:SAIN_0531, sanc:SANR_0906, sans:DK43_06160, spei:EHW89_07330, pog:Pogu_2686, spei:EHW89_06940, spei:EHW89_04330, spei:EHW89_04730